Pentose phosphate pathway in Lipotes vexillifer

Class: Carbohydrate degradation. Proteins placed by automatic annotation (unreviewed entries).

Sub-pathway: D-ribose 5-phosphate from D-ribulose 5-phosphate (non-oxidative stage)
Step 1 of 1: ribose-5-phosphate isomerase (EC 5.3.1.6). Genes: RPIA (A0A340WFY9)
  aldehydo-D-ribose 5-phosphate = D-ribulose 5-phosphate [RHEA:14657]

Sub-pathway: D-glyceraldehyde 3-phosphate and beta-D-fructose 6-phosphate from D-ribose 5-phosphate and D-xylulose 5-phosphate (non-oxidative stage)
Step 2 of 3: transaldolase (EC 2.2.1.2). Genes: TALDO1 (A0A340Y2V2)
  D-sedoheptulose 7-phosphate + D-glyceraldehyde 3-phosphate = D-erythrose 4-phosphate + beta-D-fructose 6-phosphate [RHEA:17053]

Sub-pathway: D-ribulose 5-phosphate from D-glucose 6-phosphate (oxidative stage)
Step 1 of 3: glucose-6-phosphate dehydrogenase (NADP(+)) (EC 1.1.1.49); glucose-6-phosphate dehydrogenase [NAD(P)(+)] (EC 1.1.1.363). Genes: G6PD (A0A340X7Z9)
  D-glucose 6-phosphate + NADP(+) = 6-phospho-D-glucono-1,5-lactone + NADPH + H(+) [RHEA:15841]
Step 2 of 3: 6-phosphogluconolactonase (EC 3.1.1.31). Genes: PGLS (A0A340XI43)
  6-phospho-D-glucono-1,5-lactone + H2O = 6-phospho-D-gluconate + H(+) [RHEA:12556]
Step 2 of 3: 6-phosphogluconolactonase (EC 3.1.1.31); glucose-6-phosphate dehydrogenase (NADP(+)) (EC 1.1.1.49); glucose-6-phosphate dehydrogenase [NAD(P)(+)] (EC 1.1.1.363); glucose 1-dehydrogenase [NAD(P)(+)] (EC 1.1.1.47). Genes: H6PD (A0A340WV97)
  6-phospho-D-glucono-1,5-lactone + H2O = 6-phospho-D-gluconate + H(+) [RHEA:12556]
  D-glucose 6-phosphate + NADP(+) = 6-phospho-D-glucono-1,5-lactone + NADPH + H(+) [RHEA:15841]
  D-glucose 6-phosphate + NAD(+) = 6-phospho-D-glucono-1,5-lactone + NADH + H(+) [RHEA:38215]
  D-glucosamine 6-phosphate + NADP(+) = 2-amino-2-deoxy-6-phospho-D-glucono-1,5-lactone + NADPH + 2 H(+) [RHEA:62088]
  2-deoxy-D-glucose 6-phosphate + NAD(+) = 2-deoxy-6-phospho-D-glucono-1,5-lactone + NADH + H(+) [RHEA:62064]
  D-glucose 6-sulfate + NADP(+) = 6-sulfo-D-glucono-1,5-lactone + NADPH + H(+) [RHEA:62080]
  D-galactose 6-phosphate + NADP(+) = 6-phospho-D-galactono-1,5-lactone + NADPH + H(+) [RHEA:62072]
  D-glucose + NAD(+) = D-glucono-1,5-lactone + NADH + H(+) [RHEA:14293]
  D-galactose 6-phosphate + NAD(+) = 6-phospho-D-galactono-1,5-lactone + NADH + H(+) [RHEA:62076]
  2-deoxy-D-glucose 6-phosphate + NADP(+) = 2-deoxy-6-phospho-D-glucono-1,5-lactone + NADPH + H(+) [RHEA:62068]
  D-glucose + NADP(+) = D-glucono-1,5-lactone + NADPH + H(+) [RHEA:14405]
Step 3 of 3: phosphogluconate dehydrogenase (NADP(+)-dependent, decarboxylating) (EC 1.1.1.44). Genes: PGD (A0A340XPE0)
  6-phospho-D-gluconate + NADP(+) = D-ribulose 5-phosphate + CO2 + NADPH [RHEA:10116]
